# RNA degradation - Pseudomonas graminis
KEGG pathway pgg03018
Organism: Pseudomonas graminis (Prokaryotes > Bacteria > other Gammaproteobacteria > Pseudomonas)
Derived from the reference map by orthology, which does not show that the pathway is active here.
Class: Genetic Information Processing > Folding, sorting and degradation

The correct processing, quality control and turnover of cellular RNA molecules are critical to many aspects in the expression of genetic information. In eukaryotes, two major pathways of mRNA decay exist and both pathways are initiated by poly(A) shortening of the mRNA. In the 5' to 3' pathway, this is followed by decapping which then permits the 5' to 3' exonucleolytic degradation of transcripts. In the 3' to 5' pathway, the exosome, a large multisubunit complex, plays a key role. The exosome exists in archaeal cells, too. In bacteria, endoribonuclease E, a key enzyme involved in RNA decay and processing, organizes a protein complex called degradosome. RNase E or R interacts with the phosphate-dependent exoribonuclease polynucleotide phosphorylase, DEAD-box helicases, and additional factors in the RNA-degrading complex.

Genes:
* FX982_01837: RNA pyrophosphohydrolase [K08311; EC 3.6.1.-]
* FX982_00035: Ribonuclease E [K08300; EC 3.1.26.12]
* FX982_00680: ATP-dependent RNA helicase RhlB [K03732; EC 5.6.2.7]
* FX982_02577: Enolase [K01689; EC 4.2.1.11]
* FX982_02246: Polyribonucleotide nucleotidyltransferase [K00962; EC 2.7.7.8]
* FX982_00895: ATP-dependent RNA helicase RhlE [K11927; EC 5.6.2.7]
* FX982_01228: ATP-dependent RNA helicase RhlE [K11927; EC 5.6.2.7]
* FX982_02030: Ribonuclease R [K12573; EC 3.1.13.1]
* FX982_00080: ATP-dependent RNA helicase DeaD [K05592; EC 5.6.2.7]
* FX982_01738: ATP-dependent DNA helicase RecQ [K03654; EC 5.6.2.4]
* FX982_02758: ATP-dependent DNA helicase RecQ [K03654; EC 5.6.2.4]
* FX982_01688: Transcription termination factor Rho [K03628]
* FX982_02226: Chaperone protein DnaK [K04043]
* FX982_00548: 60 kDa chaperonin [K04077; EC 5.6.1.7]
* FX982_02021: RNA-binding protein Hfq [K03666]
* FX982_01680: Polyphosphate kinase [K00937; EC 2.7.4.1]
* FX982_01130: Polyphosphate:ADP phosphotransferase [K22468; EC 2.7.4.34]
* FX982_00854: Poly(A) polymerase I [K00970; EC 2.7.7.19]
